# Myo15a
Organism: Rattus norvegicus (translated from human by orthology)
Identifier: A0A0G2K1F7

Regulation collected from pathway and interaction resources:
- Espn activates Myo15a [SPIKE; PMID 16206170]
- A0A0G2JSI8 regulates transcription of Myo15a [HTRIdb; PMID 20610535]
- Binding partners, no direction known: A6IHR3 [HPRD, SPIKE; PMID 16169070]; Eps8 [HPRD, SPIKE; PMID 16169070]